Pantothenate/CoA biosynthesis in Teredinibacter turnerae T7901

Genome GCF_000023025.1 (Gammaproteobacteria); 6 of 13 orthologous groups present.

- PanB, Ketopantoate hydroxymethyltransferase (COG0413; EC 2.1.2.11): TERTU_RS02465 (WP_015818718.1, 272 aa)
- PanD, Aspartate 1-decarboxylase (COG0853; EC 4.1.1.11): TERTU_RS02410 (WP_015819579.1, 126 aa)
- PanC, Pantothenate synthetase (pantoate--beta-alanine ligase, AMP-forming) (COG0414; EC 6.3.2.1): TERTU_RS02405 (WP_015818998.1, 285 aa)
- CoaBC, Phosphopantothenoylcysteine synthetase (COG0452; EC 4.1.1.36;EC 6.3.2.5): TERTU_RS00820 (WP_015818995.1, 409 aa)
- CoaD, Phosphopantetheine adenylyltransferase (COG0669; EC 2.7.7.3): TERTU_RS01110 (WP_015819787.1, 162 aa)
- CoaE, Dephospho-CoA kinase (COG0237; EC 2.7.1.24): TERTU_RS13445 (WP_015819115.1, 202 aa)
Not found in this genome: PanE (COG1893), GadA (COG0076), aPPS (COG1701), CoaA (COG1072), PanK (COG5146), PoK (COG1829), CAB4 (COG1019)
